# Carbohydrate metabolism > oligosaccharide metabolism

Organism: Asparagus officinalis
Source: MapMan bin assignment (PLAZA 5.0)

Carbohydrate metabolism > oligosaccharide metabolism > galactinol synthase (4):
- evm.TU.AsparagusV1_05.1342.V1.1
- evm.TU.AsparagusV1_07.1203.V1.1
- evm.TU.AsparagusV1_07.1204.V1.1
- evm.TU.AsparagusV1_08.3272.V1.1

Carbohydrate metabolism > oligosaccharide metabolism > stachyose synthase (1):
- evm.TU.AsparagusV1_02.2200.V1.1

Carbohydrate metabolism > oligosaccharide metabolism > raffinose alpha-galactosidase (1):
evm.TU.AsparagusV1_03.1041.V1.1

Carbohydrate metabolism > oligosaccharide metabolism > galactinol-sucrose galactosyltransferase (1):
evm.TU.AsparagusV1_03.3143.V1.1

Identifier: 3.4
Parent bin: Carbohydrate metabolism
Child terms with annotated genes: Carbohydrate metabolism > oligosaccharide metabolism > galactinol synthase (4); Carbohydrate metabolism > oligosaccharide metabolism > stachyose synthase (1); Carbohydrate metabolism > oligosaccharide metabolism > raffinose alpha-galactosidase (1); Carbohydrate metabolism > oligosaccharide metabolism > galactinol-sucrose galactosyltransferase (1)
